Pathway: Porphyrin metabolism - Bdellovibrio bacteriopascens
KEGG pathway bdv00860
Organism: Bdellovibrio bacteriopascens (Prokaryotes > Bacteria > Bdellovibrionota > Bdellovibrio)
Projected from a reference pathway through KEGG orthologs, so not all of it need apply to this organism.
Only part of this genome's gene assignments is listed here.
Class: Metabolism > Metabolism of cofactors and vitamins

Reactions
  L-Glutamate => L-Glutamyl-tRNA(Glu). tRNA(Glu) + L-Glutamate + ATP <=> L-Glutamyl-tRNA(Glu) + Diphosphate + AMP (R05578, EC 6.1.1.17). Catalysed by glutamyl-tRNA synthetase: gltX (QJS83_14420).
